Pathway: Novobiocin biosynthesis - Dokdonella koreensis
KEGG pathway dko00401
Organism: Dokdonella koreensis (Prokaryotes > Bacteria > other Gammaproteobacteria > Dokdonella)
Genes are placed on KEGG's reference pathway by orthology. The organism may not use every step.
Class: Metabolism > Biosynthesis of other secondary metabolites

Reactions:
  L-Tyrosine <=> 3-(4-Hydroxyphenyl)pyruvate. L-Tyrosine + 2-Oxoglutarate <=> 3-(4-Hydroxyphenyl)pyruvate + L-Glutamate (R00734, EC 2.6.1.1, 2.6.1.9). Catalysed by aspartate aminotransferase: I596_3075; histidinol-phosphate aminotransferase: I596_1704, I596_3476.
